A KEGG organism pathway
Organism: Paraneptunicella aestuarii (Prokaryotes > Bacteria > other Gammaproteobacteria > Paraneptunicella)
Derived from the reference map by orthology, which does not show that the pathway is active here.

Genes
* KIH87_00135: 16S ribosomal RNA [K01977]
* KIH87_03065: 16S ribosomal RNA [K01977]
* KIH87_06305: 16S ribosomal RNA [K01977]
* KIH87_17680: 16S ribosomal RNA [K01977]
* KIH87_00140: 23S ribosomal RNA [K01980]
* KIH87_03080: 23S ribosomal RNA [K01980]
* KIH87_06310: 23S ribosomal RNA [K01980]
* KIH87_17665: 23S ribosomal RNA [K01980]
* rrf (KIH87_00145): 5S ribosomal RNA [K01985]
* rrf (KIH87_03085): 5S ribosomal RNA [K01985]
* rrf (KIH87_06315): 5S ribosomal RNA [K01985]
* rrf (KIH87_17660): 5S ribosomal RNA [K01985]
* rpsA (KIH87_08710): 30S ribosomal protein S1 [K02945]
* rpsB (KIH87_04930): 30S ribosomal protein S2 [K02967]
* rpsC (KIH87_02740): 30S ribosomal protein S3 [K02982]
* rpsD (KIH87_17700): 30S ribosomal protein S4 [K02986]
* rpsE (KIH87_17735): 30S ribosomal protein S5 [K02988]
* rpsF (KIH87_16370): 30S ribosomal protein S6 [K02990]
* rpsG (KIH87_16585): 30S ribosomal protein S7 [K02992]
* rpsH (KIH87_17750): 30S ribosomal protein S8 [K02994]
* rpsI (KIH87_17400): 30S ribosomal protein S9 [K02996]
* rpsJ (KIH87_02705): 30S ribosomal protein S10 [K02946]
* rpsK (KIH87_17705): 30S ribosomal protein S11 [K02948]
* rpsL (KIH87_16590): 30S ribosomal protein S12 [K02950]
* rpsM (KIH87_17710): 30S ribosomal protein S13 [K02952]
* rpsN (KIH87_17755): 30S ribosomal protein S14 [K02954]
* rpsO (KIH87_06580): 30S ribosomal protein S15 [K02956]
* rpsP (KIH87_07170): 30S ribosomal protein S16 [K02959]
* rpsQ (KIH87_02755): 30S ribosomal protein S17 [K02961]
* rpsR (KIH87_16365): 30S ribosomal protein S18 [K02963]
* rpsS (KIH87_02730): 30S ribosomal protein S19 [K02965]
* rpsT (KIH87_13030): 30S ribosomal protein S20 [K02968]
* rpsU (KIH87_15330): 30S ribosomal protein S21 [K02970]
* rplA (KIH87_16615): 50S ribosomal protein L1 [K02863]
* rplB (KIH87_02725): 50S ribosomal protein L2 [K02886]
* rplC (KIH87_02710): 50S ribosomal protein L3 [K02906]
* rplD (KIH87_02715): 50S ribosomal protein L4 [K02926]
* rplE (KIH87_17760): 50S ribosomal protein L5 [K02931]
* rplF (KIH87_17745): 50S ribosomal protein L6 [K02933]
* rplI (KIH87_16360): 50S ribosomal protein L9 [K02939]
* rplJ (KIH87_16610): 50S ribosomal protein L10 [K02864]
* rplK (KIH87_16620): 50S ribosomal protein L11 [K02867]
* rplL (KIH87_16605): 50S ribosomal protein L7/L12 [K02935]
* rplM (KIH87_17405): 50S ribosomal protein L13 [K02871]
* rplN (KIH87_17770): 50S ribosomal protein L14 [K02874]
* rplO (KIH87_17725): 50S ribosomal protein L15 [K02876]
* rplP (KIH87_02745): 50S ribosomal protein L16 [K02878]
* rplQ (KIH87_17690): 50S ribosomal protein L17 [K02879]
* rplR (KIH87_17740): 50S ribosomal protein L18 [K02881]
* rplS (KIH87_07185): 50S ribosomal protein L19 [K02884]
* rplT (KIH87_10930): 50S ribosomal protein L20 [K02887]
* rplU (KIH87_16065): 50S ribosomal protein L21 [K02888]
* rplV (KIH87_02735): 50S ribosomal protein L22 [K02890]
* rplW (KIH87_02720): 50S ribosomal protein L23 [K02892]
* rplX (KIH87_17765): 50S ribosomal protein L24 [K02895]
* KIH87_07520: 50S ribosomal protein L25/general stress protein Ctc [K02897]
* rpmA (KIH87_16060): 50S ribosomal protein L27 [K02899]
* rpmB (KIH87_00250): 50S ribosomal protein L28 [K02902]
* rpmC (KIH87_02750): 50S ribosomal protein L29 [K02904]
* rpmD (KIH87_17730): 50S ribosomal protein L30 [K02907]
* rpmE (KIH87_02115): 50S ribosomal protein L31 [K02909]
* rpmF (KIH87_08755): 50S ribosomal protein L32 [K02911]
* rpmG (KIH87_00255): 50S ribosomal protein L33 [K02913]
* rpmH (KIH87_19440): 50S ribosomal protein L34 [K02914]
* rpmI (KIH87_10935): 50S ribosomal protein L35 [K02916]
* rpmJ (KIH87_17715): 50S ribosomal protein L36 [K02919]

This pathway is Ribosome - Paraneptunicella aestuarii.
KEGG pathway paew03010
Class: Genetic Information Processing > Translation
